One subsystem of Path2Models BMID000000140564, a genome-scale metabolic model of Phytophthora infestans (strain T30-4): 10 reactions and 10 genes.
The model assigns no subsystems; reactions are grouped by the KEGG pathway of their KEGG reaction, so a group may be only a fragment of its pathway. Arrows are two-way because the pipeline did not curate directions.

1. Isopentenyl-diphosphate delta3-delta2-isomerase, EC 5.3.3.2
   Dimethylallyl diphosphate <=> Isopentenyl diphosphate  (intracellular)
   Genes: PITG_16665

2. ATP:(R)-5-diphosphomevalonate carboxy-lyase (adding ATP; isopentenyl-diphosphate-forming), EC 4.1.1.33
   H(+) + CO(2) + ADP + Isopentenyl diphosphate + phosphate <=> ATP + (R)-Mevalonate-5-diphosphate  (intracellular)
   Genes: PITG_15778

3. ATP:(R)-5-phosphomevalonate phosphotransferase, EC 2.7.4.2
   (R)-Mevalonate-5-diphosphate + ADP <=> H(+) + ATP + (R)-5-phosphonatomevalonate(3-)  (intracellular)
   Genes: PITG_03270

4. ATP:(R)-mevalonate 5-phosphotransferase, EC 2.7.1.36
   H(+) + (R)-5-phosphonatomevalonate(3-) + ADP <=> ATP + (R)-mevalonate  (intracellular)
   Genes: PITG_11028

5. GPPSYN-RXN, EC 2.5.1.1, 2.5.1.10, 2.5.1.29
   Dimethylallyl diphosphate + Isopentenyl diphosphate <=> Geranyl diphosphate + diphosphate(3-)  (intracellular)
   Genes: PITG_10990 or PITG_13077

6. Geranyl-diphosphate:isopentenyl-diphosphate geranyltrans-transferase, EC 2.5.1.1, 2.5.1.10, 2.5.1.29
   Geranyl diphosphate + Isopentenyl diphosphate <=> diphosphate(3-) + Farnesyl diphosphate  (intracellular)
   Genes: PITG_10990 or PITG_13077

7. trans,trans-Farnesyl-diphosphate:isopentenyl-diphosphate farnesyltranstransferase, EC 2.5.1.29
   Farnesyl diphosphate + Isopentenyl diphosphate <=> diphosphate(3-) + Geranylgeranyl diphosphate  (intracellular)
   Genes: PITG_13077

8. farnesyl-diphosphate:protein-cysteine farnesyltransferase, EC 2.5.1.58
   Farnesyl diphosphate + Protein-cysteine <=> diphosphate(3-) + S-Farnesyl protein  (intracellular)
   Genes: PITG_16071

9. CAAX protease, EC 3.4.22.-, 3.4.24.84
   H2O + S-Farnesyl protein <=> a peptide + Protein C-terminal S-farnesyl-L-cysteine  (intracellular)
   Genes: PITG_04001 or PITG_12517

10. S-Adenosyl-L-methionine:protein-C-terminal-S-farnesyl-L-cysteine O-methyltransferase, EC 2.1.1.100
   S-adenosyl-L-homocysteine + Protein C-terminal S-farnesyl-L-cysteine methyl ester <=> S-adenosyl-L-methionine + Protein C-terminal S-farnesyl-L-cysteine  (intracellular)
   Genes: PITG_14497

Subsystem: Terpenoid backbone biosynthesis